MapMan bin: Cytoskeleton organisation > microtubular network > Kinesin microtubule-based motor protein activities > motor protein (Kinesin-12)
Species: Asparagus officinalis
Database: MapMan bin assignment (PLAZA 5.0)
Identifier: 20.1.3.10
Parent bin: Cytoskeleton organisation > microtubular network > Kinesin microtubule-based motor protein activities

Genes assigned to this bin (5):
evm.TU.AsparagusV1_04.2061.V1.1, evm.TU.AsparagusV1_05.1640.V1.1, evm.TU.AsparagusV1_06.2016.V1.1, evm.TU.AsparagusV1_07.1083.V1.1, evm.TU.AsparagusV1_07.3115.V1.1
